Pathway: Fatty acid degradation - Sphingobium amiense
KEGG pathway sami00071
Organism: Sphingobium amiense (Prokaryotes > Bacteria > Alphaproteobacteria > Sphingobium)
Genes are placed on KEGG's reference pathway by orthology. The organism may not use every step.
Class: Metabolism > Lipid metabolism

[beta-Oxidation (module M00087, complete in this genome)]
(1) Palmitoyl-CoA => trans-Hexadec-2-enoyl-CoA. Palmitoyl-CoA + FAD <=> trans-Hexadec-2-enoyl-CoA + FADH2 (R01279, EC 1.3.8.7). Catalysed by acyl-CoA dehydrogenase: SAMIE_1015970, SAMIE_1019060, SAMIE_1032470, SAMIE_4000120.
(2) trans-Hexadec-2-enoyl-CoA <=> (S)-3-Hydroxyhexadecanoyl-CoA. (S)-3-Hydroxyhexadecanoyl-CoA <=> trans-Hexadec-2-enoyl-CoA + H2O (R04738, EC 4.2.1.17). Catalysed by enoyl-CoA hydratase: SAMIE_1029570; 3-hydroxyacyl-CoA dehydrogenase / enoyl-CoA hydratase / 3-hydroxybutyryl-CoA epimerase: SAMIE_1006320.
(3) (S)-3-Hydroxyhexadecanoyl-CoA <=> 3-Oxopalmitoyl-CoA. (S)-3-Hydroxyhexadecanoyl-CoA + NAD+ <=> 3-Oxopalmitoyl-CoA + NADH + H+ (R04737, EC 1.1.1.35). Catalysed by 3-hydroxyacyl-CoA dehydrogenase / enoyl-CoA hydratase / 3-hydroxybutyryl-CoA epimerase: SAMIE_1006320; 3-hydroxyacyl-CoA dehydrogenase: SAMIE_1015920.
(4) 3-Oxopalmitoyl-CoA <=> Tetradecanoyl-CoA + Acetyl-CoA. Tetradecanoyl-CoA + Acetyl-CoA <=> CoA + 3-Oxopalmitoyl-CoA (R03991, EC 2.3.1.16). Catalysed by acetyl-CoA acyltransferase: SAMIE_1015900.
(5) Tetradecanoyl-CoA => trans-Tetradec-2-enoyl-CoA. Tetradecanoyl-CoA + FAD <=> trans-Tetradec-2-enoyl-CoA + FADH2 (R03990, EC 1.3.8.7). Catalysed by acyl-CoA dehydrogenase: SAMIE_1015970, SAMIE_1019060, SAMIE_1032470, SAMIE_4000120.
(6) trans-Tetradec-2-enoyl-CoA <=> (S)-3-Hydroxytetradecanoyl-CoA. (S)-3-Hydroxytetradecanoyl-CoA <=> trans-Tetradec-2-enoyl-CoA + H2O (R04740, EC 4.2.1.17). Catalysed by enoyl-CoA hydratase: SAMIE_1029570; 3-hydroxyacyl-CoA dehydrogenase / enoyl-CoA hydratase / 3-hydroxybutyryl-CoA epimerase: SAMIE_1006320.
(7) (S)-3-Hydroxytetradecanoyl-CoA <=> 3-Oxotetradecanoyl-CoA. (S)-3-Hydroxytetradecanoyl-CoA + NAD+ <=> 3-Oxotetradecanoyl-CoA + NADH (R04739, EC 1.1.1.35). Catalysed by 3-hydroxyacyl-CoA dehydrogenase / enoyl-CoA hydratase / 3-hydroxybutyryl-CoA epimerase: SAMIE_1006320; 3-hydroxyacyl-CoA dehydrogenase: SAMIE_1015920.
(8) 3-Oxotetradecanoyl-CoA <=> Lauroyl-CoA + Acetyl-CoA. Lauroyl-CoA + Acetyl-CoA <=> CoA + 3-Oxotetradecanoyl-CoA (R03858, EC 2.3.1.16). Catalysed by acetyl-CoA acyltransferase: SAMIE_1015900.
(9) Lauroyl-CoA => 2-trans-Dodecenoyl-CoA. Lauroyl-CoA + FAD <=> 2-trans-Dodecenoyl-CoA + FADH2 (R03857, EC 1.3.8.7). Catalysed by acyl-CoA dehydrogenase: SAMIE_1015970, SAMIE_1019060, SAMIE_1032470, SAMIE_4000120.
(10) 2-trans-Dodecenoyl-CoA <=> (S)-3-Hydroxydodecanoyl-CoA. (S)-3-Hydroxydodecanoyl-CoA <=> 2-trans-Dodecenoyl-CoA + H2O (R04170, EC 4.2.1.17). Catalysed by enoyl-CoA hydratase: SAMIE_1029570; 3-hydroxyacyl-CoA dehydrogenase / enoyl-CoA hydratase / 3-hydroxybutyryl-CoA epimerase: SAMIE_1006320.
(11) (S)-3-Hydroxydodecanoyl-CoA <=> 3-Oxododecanoyl-CoA. (S)-3-Hydroxydodecanoyl-CoA + NAD+ <=> 3-Oxododecanoyl-CoA + NADH + H+ (R04741, EC 1.1.1.35). Catalysed by 3-hydroxyacyl-CoA dehydrogenase / enoyl-CoA hydratase / 3-hydroxybutyryl-CoA epimerase: SAMIE_1006320; 3-hydroxyacyl-CoA dehydrogenase: SAMIE_1015920.
(12) 3-Oxododecanoyl-CoA <=> Decanoyl-CoA + Acetyl-CoA. Decanoyl-CoA + Acetyl-CoA <=> CoA + 3-Oxododecanoyl-CoA (R04742, EC 2.3.1.16). Catalysed by acetyl-CoA acyltransferase: SAMIE_1015900.
(13) Decanoyl-CoA => trans-Dec-2-enoyl-CoA. Decanoyl-CoA + FAD <=> trans-Dec-2-enoyl-CoA + FADH2 (R04754, EC 1.3.8.7). Catalysed by acyl-CoA dehydrogenase: SAMIE_1015970, SAMIE_1019060, SAMIE_1032470, SAMIE_4000120.
(14) trans-Dec-2-enoyl-CoA <=> (S)-Hydroxydecanoyl-CoA. (S)-Hydroxydecanoyl-CoA <=> trans-Dec-2-enoyl-CoA + H2O (R04744, EC 4.2.1.17). Catalysed by enoyl-CoA hydratase: SAMIE_1029570; 3-hydroxyacyl-CoA dehydrogenase / enoyl-CoA hydratase / 3-hydroxybutyryl-CoA epimerase: SAMIE_1006320.
(15) (S)-Hydroxydecanoyl-CoA <=> 3-Oxodecanoyl-CoA. (S)-Hydroxydecanoyl-CoA + NAD+ <=> 3-Oxodecanoyl-CoA + NADH + H+ (R04743, EC 1.1.1.35). Catalysed by 3-hydroxyacyl-CoA dehydrogenase: SAMIE_1015920.
(16) 3-Oxodecanoyl-CoA <=> Octanoyl-CoA + Acetyl-CoA. Octanoyl-CoA + Acetyl-CoA <=> CoA + 3-Oxodecanoyl-CoA (R03778, EC 2.3.1.16). Catalysed by acetyl-CoA acyltransferase: SAMIE_1015900.
(17) Octanoyl-CoA => trans-Oct-2-enoyl-CoA. Octanoyl-CoA + FAD <=> trans-Oct-2-enoyl-CoA + FADH2 (R03777, EC 1.3.8.7). Catalysed by acyl-CoA dehydrogenase: SAMIE_1015970, SAMIE_1019060, SAMIE_1032470, SAMIE_4000120.
(18) trans-Oct-2-enoyl-CoA <=> (S)-3-Hydroxyoctanoyl-CoA. (S)-3-Hydroxyoctanoyl-CoA <=> trans-Oct-2-enoyl-CoA + H2O (R04746, EC 4.2.1.17). Catalysed by enoyl-CoA hydratase: SAMIE_1029570; 3-hydroxyacyl-CoA dehydrogenase / enoyl-CoA hydratase / 3-hydroxybutyryl-CoA epimerase: SAMIE_1006320.
(19) (S)-3-Hydroxyoctanoyl-CoA <=> 3-Oxooctanoyl-CoA. (S)-3-Hydroxyoctanoyl-CoA + NAD+ <=> 3-Oxooctanoyl-CoA + NADH + H+ (R04745, EC 1.1.1.35). Catalysed by 3-hydroxyacyl-CoA dehydrogenase / enoyl-CoA hydratase / 3-hydroxybutyryl-CoA epimerase: SAMIE_1006320; 3-hydroxyacyl-CoA dehydrogenase: SAMIE_1015920.
(20) 3-Oxooctanoyl-CoA <=> Hexanoyl-CoA + Acetyl-CoA. Hexanoyl-CoA + Acetyl-CoA <=> CoA + 3-Oxooctanoyl-CoA (R04747, EC 2.3.1.16). Catalysed by acetyl-CoA acyltransferase: SAMIE_1015900.
(21) Hexanoyl-CoA => trans-Hex-2-enoyl-CoA. Hexanoyl-CoA + FAD <=> trans-Hex-2-enoyl-CoA + FADH2 (R04751, EC 1.3.8.1, 1.3.8.7). Catalysed by butyryl-CoA dehydrogenase: SAMIE_1033840, SAMIE_2000960; acyl-CoA dehydrogenase: SAMIE_1015970, SAMIE_1019060, SAMIE_1032470, SAMIE_4000120.
(22) trans-Hex-2-enoyl-CoA <=> (S)-Hydroxyhexanoyl-CoA. (S)-Hydroxyhexanoyl-CoA <=> trans-Hex-2-enoyl-CoA + H2O (R04749, EC 4.2.1.17). Catalysed by enoyl-CoA hydratase: SAMIE_1029570; 3-hydroxyacyl-CoA dehydrogenase / enoyl-CoA hydratase / 3-hydroxybutyryl-CoA epimerase: SAMIE_1006320.
(23) (S)-Hydroxyhexanoyl-CoA <=> 3-Oxohexanoyl-CoA. (S)-Hydroxyhexanoyl-CoA + NAD+ <=> 3-Oxohexanoyl-CoA + NADH + H+ (R04748, EC 1.1.1.35). Catalysed by 3-hydroxyacyl-CoA dehydrogenase / enoyl-CoA hydratase / 3-hydroxybutyryl-CoA epimerase: SAMIE_1006320; 3-hydroxyacyl-CoA dehydrogenase: SAMIE_1015920.
(24) 3-Oxohexanoyl-CoA <=> Butanoyl-CoA + Acetyl-CoA. Acetyl-CoA + Butanoyl-CoA <=> CoA + 3-Oxohexanoyl-CoA (R01177, EC 2.3.1.16, 2.3.1.9). Catalysed by acetyl-CoA C-acetyltransferase: SAMIE_1001410, SAMIE_1005140, SAMIE_1006330, SAMIE_1011330, SAMIE_1012700, SAMIE_1026860, SAMIE_1029670, SAMIE_1029860, SAMIE_1015900.
(25) Butanoyl-CoA => Crotonoyl-CoA. Butanoyl-CoA + FAD <=> FADH2 + Crotonoyl-CoA (R01175, EC 1.3.8.1, 1.3.8.7). Catalysed by butyryl-CoA dehydrogenase: SAMIE_1033840, SAMIE_2000960; acyl-CoA dehydrogenase: SAMIE_1015970, SAMIE_1019060, SAMIE_1032470, SAMIE_4000120.
(26) Crotonoyl-CoA <=> (S)-3-Hydroxybutanoyl-CoA. (S)-3-Hydroxybutanoyl-CoA <=> Crotonoyl-CoA + H2O (R03026, EC 4.2.1.17). Catalysed by enoyl-CoA hydratase: SAMIE_1029570; 3-hydroxyacyl-CoA dehydrogenase / enoyl-CoA hydratase / 3-hydroxybutyryl-CoA epimerase: SAMIE_1006320.
(27) (S)-3-Hydroxybutanoyl-CoA <=> Acetoacetyl-CoA. (S)-3-Hydroxybutanoyl-CoA + NAD+ <=> Acetoacetyl-CoA + NADH + H+ (R01975, EC 1.1.1.35). Catalysed by 3-hydroxyacyl-CoA dehydrogenase / enoyl-CoA hydratase / 3-hydroxybutyryl-CoA epimerase: SAMIE_1006320; 3-hydroxyacyl-CoA dehydrogenase: SAMIE_1015920.
(28) Acetoacetyl-CoA <=> Acetyl-CoA. 2 Acetyl-CoA <=> CoA + Acetoacetyl-CoA (R00238, EC 2.3.1.16, 2.3.1.9). Catalysed by acetyl-CoA C-acetyltransferase: SAMIE_1001410, SAMIE_1005140, SAMIE_1006330, SAMIE_1011330, SAMIE_1012700, SAMIE_1026860, SAMIE_1029670, SAMIE_1029860, SAMIE_1015900.

[Further reactions]
* Hexadecanoic acid <=> Palmitoyl-CoA. ATP + Hexadecanoic acid + CoA <=> AMP + Palmitoyl-CoA + Diphosphate (R01280, EC 6.2.1.3). Catalysed by long-chain-fatty-acid---CoA ligase: SAMIE_1016820, SAMIE_1027640, SAMIE_1031370, SAMIE_1031480.
* (S)-3-Hydroxybutanoyl-CoA <=> (R)-3-Hydroxybutanoyl-CoA (R03276, EC 5.1.2.3). Catalysed by 3-hydroxyacyl-CoA dehydrogenase / enoyl-CoA hydratase / 3-hydroxybutyryl-CoA epimerase: SAMIE_1006320.
* Acyl-carrier protein + Long-chain fatty acid <=> Long-chain acyl-[acyl-carrier protein]. ATP + Long-chain fatty acid + Acyl-carrier protein <=> AMP + Diphosphate + Long-chain acyl-[acyl-carrier protein] (R01406, EC 6.2.1.20). Catalysed by acyl-[acyl-carrier-protein]-phospholipid O-acyltransferase / long-chain-fatty-acid--[acyl-carrier-protein] ligase: SAMIE_1022930.
* Primary alcohol <=> Aldehyde. Primary alcohol + NAD+ <=> Aldehyde + NADH + H+ (R00623, EC 1.1.1.1). Catalysed by S-(hydroxymethyl)glutathione dehydrogenase / alcohol dehydrogenase: SAMIE_1000380, SAMIE_2000240; alcohol dehydrogenase, propanol-preferring: SAMIE_1011120, SAMIE_3001470.
* Aldehyde <=> Fatty acid. Aldehyde + NAD+ + H2O <=> Fatty acid + NADH + H+ (R00631, EC 1.2.1.3). Catalysed by aldehyde dehydrogenase (NAD+): SAMIE_1019030, SAMIE_1034750, hqdC (SAMIE_4000320).
* Oxidized rubredoxin => Reduced rubredoxin. 2 Reduced rubredoxin + NAD+ + H+ <=> 2 Oxidized rubredoxin + NADH (R02000, EC 1.18.1.3). Catalysed by 3-phenylpropionate/trans-cinnamate dioxygenase ferredoxin reductase component: SAMIE_1004430.

[Modules complete in this genome]
* beta-Oxidation, acyl-CoA synthesis (M00086)
* beta-Oxidation (M00087)
